Organism: Tarenaya hassleriana
Source: PlantRegMap (part 1 of 2)
Method: promoter motif matches that lie in conserved elements or pass the FunTFBS conservation filter

Targets with a functional binding site (FunTFBS) (861):
LOC104798541, LOC104808810, LOC104803539, LOC104826750, LOC104819945, LOC104805762, LOC104824615, LOC104825384, LOC104798327, LOC104820609, LOC104825754, LOC104806723, LOC104823628, LOC104812509, LOC104807514, LOC104815995, LOC104813443, LOC104820277, LOC104808640, LOC104820541, LOC104808232, LOC104811855, LOC104816017, LOC104814864, LOC104817190,
LOC104808968, LOC104824269, LOC104819921, LOC104827353, LOC104814684, LOC104809570, LOC104804087, LOC104814284, LOC104817713, LOC104802629, LOC104812822, LOC104801388, LOC104821827, LOC104818836, LOC104801762, LOC104798610, LOC104798474, LOC104807383, LOC104826206, LOC104817404, LOC104803053, LOC104799012, LOC104821578, LOC104816160, LOC104807210,
LOC104805004, LOC104803708, LOC104809425, LOC104806329, LOC104820483, LOC104823125, LOC104815952, LOC104802153, LOC104817851, LOC104813073, LOC104805078, LOC104808832, LOC104816664, LOC104802858, LOC104801569, LOC104808054, LOC104807392, LOC104799630, LOC104799077, LOC104804892, LOC104808591, LOC104811464, LOC104824001, LOC104815844, LOC104827071,
LOC104809794, LOC104799355, LOC104813717, LOC104820058, LOC104802802, LOC104808956, LOC104803224, LOC104806760, LOC104826292, LOC104816226, LOC104822618, LOC104799761, LOC104817962, LOC104802863, LOC104802673, LOC104821256, LOC104826281, LOC104821962, LOC104800050, LOC104818783, LOC104813538, LOC104812967, LOC104820803, LOC104804571, LOC104819427,
LOC104825824, LOC104824231, LOC104798408, LOC104811189, LOC104817237, LOC104814428, LOC104811609, LOC104813601, LOC104819744, LOC104810076, LOC104813591, LOC104817855, LOC104802339, LOC104823411, LOC104822023, LOC104803402, LOC104817734, LOC104807544, LOC104816790, LOC104824057, LOC104823698, LOC104813710, LOC104811017, LOC104803319, LOC104801921,
LOC104823935, LOC104811873, LOC104803347, LOC104813988, LOC104809266, LOC104807375, LOC104824993, LOC104823259, LOC104799822, LOC104818393, LOC104826211, LOC104812493, LOC104825499, LOC104810114, LOC104820951, LOC104825513, LOC104824866, LOC104820307, LOC104798407, LOC104800428, LOC104824121, LOC104809379, LOC104807367, LOC104811113, LOC104813787,
LOC104813605, LOC104827241, LOC104812556, LOC104826873, LOC104808465, TRNAE-CUC, LOC104824979, LOC104818371, LOC104813776, LOC104809932, LOC104801986, LOC104818776, LOC104825297, LOC104814702, LOC104804042, LOC104809945, LOC104799007, LOC104800014, LOC104817993, LOC104824100, LOC104803710, LOC104802023, LOC104811553, LOC104822571, LOC104807845,
LOC104805807, LOC104804234, LOC104798338, LOC104827225, LOC104812297, LOC104817733, LOC104819041, LOC104810654, LOC104821644, LOC104816121, LOC104810932, LOC104812813, LOC104808514, LOC104827569, LOC104821639, LOC104802030, LOC104819940, LOC104804813, LOC104812179, LOC104800556, LOC104813023, LOC104801122, LOC104819060, LOC104803859, LOC104827485,
TRNAG-UCC, LOC104826161, LOC104812490, LOC104821544, LOC104816584, LOC104816852, LOC104813747, LOC104799214, LOC104818848, LOC104819850, LOC104818545, LOC104798648, LOC104811716, LOC104804590, LOC104807436, LOC104823477, LOC104827227, LOC104812524, LOC104813575, LOC104810604, LOC104818019, LOC104819425, LOC104823396, LOC104799780, LOC104802136,
LOC104810603, LOC104817899, LOC104811923, LOC104816780, LOC104809606, LOC104808799, LOC104798498, LOC104804582, LOC104803587, LOC104825815, LOC104803674, LOC104813034, LOC104821598, LOC104821782, LOC104816583, LOC104802872, LOC104805107, LOC104826744, LOC104826718, LOC104813849, LOC104823106, LOC104811888, LOC104820663, LOC104816100, LOC104813884,
LOC104809212, LOC104821542, LOC104818023, LOC104809043, LOC104824618, LOC104825514, LOC104815556, LOC104807706, LOC104800962, LOC104827379, LOC104813227, LOC104800137, LOC104813358, LOC104818434, LOC104816791, LOC104817236, LOC104813829, LOC104827349, LOC104826072, LOC104804145, LOC104821821, LOC104818383, LOC104799044, LOC104815275, LOC104805655,
LOC104809656, LOC104810304, LOC104818837, LOC104798490, LOC104825670, LOC104804378, LOC104811917, LOC104816180, LOC104802709, LOC104817831, LOC104813554, LOC104817407, LOC104804696, LOC104806190, TRNAP-UGG, LOC104803923, LOC104825536, LOC104799725, LOC104800880, LOC104799407, LOC104817818, LOC104808229, LOC104811401, LOC104818617, LOC104803117,
LOC104822317, LOC104811371, LOC104818088, LOC104806181, LOC104817845, LOC104801104, LOC104820675, LOC104826219, LOC104815232, LOC104806078, LOC104798424, LOC104799191, LOC104824961, LOC104807380, LOC104806759, LOC104821670, LOC104808278, LOC104806157, LOC104807045, LOC104807069, LOC104818950, LOC104807742, LOC104808132, LOC104820138, LOC104827743,
LOC104826167, LOC104803578, LOC104801203, LOC104807447, LOC104827022, LOC104821171, LOC104815627, LOC104824863, LOC104811967, LOC104817340, LOC104798602, LOC104799904, LOC104809840, LOC104808924, LOC104824992, LOC104804626, LOC104805916, LOC104810362, LOC104804690, LOC104806776, LOC104817326, LOC104802319, LOC104822084, LOC104807958, LOC104821653,
LOC104824081, LOC104802460, LOC104811975, LOC104817348, LOC104814166, LOC104807297, LOC104808570, LOC104813192, LOC104825322, LOC104821472, LOC104800320, LOC104817102, LOC104811778, LOC104814312, LOC104817811, LOC104802347, LOC104806211, LOC104813164, LOC104815547, LOC104818745, LOC104814833, LOC104801816, LOC104819152, LOC104815563, LOC104807061,
LOC104815480, LOC104809503, LOC104814926, LOC104818983, LOC104827029, LOC104807950, LOC104811781, LOC104813897, LOC104807829, LOC104816749, LOC104805658, LOC104822046, LOC104825522, LOC104816407, LOC104808673, LOC104809726, LOC104814280, LOC104815241, LOC104800490, LOC104813893, LOC104823595, LOC104809579, LOC104803139, LOC104806701, LOC104798790,
LOC104812257, LOC104805312, LOC104817587, LOC104809082, LOC104803898, LOC104805555, LOC104827138, LOC104802836, LOC104822180, LOC104813972, LOC104816064, LOC104820636, LOC104805167, LOC104810865, LOC104821274, LOC104818510, LOC104820177, LOC104809992, LOC104821131, LOC104821655, LOC104818584, LOC104814213, LOC104826464, LOC104799951, LOC104800719,
LOC104807211, LOC104823627, LOC104806602, LOC104824747, LOC104827294, LOC104802348, LOC104805561, LOC104811941, LOC104810853, LOC104813783, LOC104817586, LOC104821398, LOC104827065, LOC104809250, LOC104822797, LOC104826236, LOC104802871, LOC104810154, LOC104812334, LOC104807898, LOC104824673, LOC104805400, LOC104824811, LOC104818641, LOC104798997,
LOC104812387, LOC104806915, LOC104827159, LOC104808859, LOC104818580, LOC104803691, LOC104823354, LOC104827045, TRNAD-GUC, LOC104813186, LOC104815492, LOC104823074, LOC104827258, LOC104814557, TRNAP-AGG, LOC104819812, LOC104807587, LOC104805594, LOC104825483, LOC104814315, LOC104823558, LOC104812811, LOC104812830, LOC104804291, LOC104815821,
LOC104802185, LOC104824436, LOC104799413, LOC104826528, LOC104806187, LOC104813638, LOC104822944, LOC104823165, LOC104805550, LOC104817227, LOC104817362, LOC104812279, LOC104802792, LOC104827402, LOC104808405, LOC104815512, LOC104816414, LOC104800183, LOC104811186, LOC104819484, LOC104806109, LOC104809018, LOC104802521, LOC104810117, LOC104811641,
LOC104815837, LOC104812981, LOC104800562, LOC104826006, LOC104798333, LOC104823867, LOC104812027, LOC104808985, LOC104814897, LOC104820637, LOC104804632, LOC104821335, LOC104807781, LOC104826932, LOC104821645, LOC104821174, LOC104814029, LOC104820000, LOC104820552, LOC104808019, LOC104810087, LOC104813062, LOC104817916, LOC104821142, LOC104826642,
LOC104817925, LOC104800197, LOC104821674, LOC104827220, LOC104807653, LOC104816105, LOC104801379, LOC104826401, LOC104810070, LOC104800992, LOC104803256, LOC104818888, LOC104823489, LOC104801925, LOC104804404, LOC104821224, LOC104798776, TRNAL-UAA, LOC104802567, LOC104804250, LOC104825138, LOC104807043, LOC104818680, LOC104821039, LOC104801182,
LOC104815490, LOC104813022, LOC104809139, LOC104806699, LOC104820640, LOC104817268, LOC104815824, LOC104802533, LOC104818036, LOC104825635, LOC104819925, LOC104823718, LOC104800032, LOC104805435, LOC104817208, LOC104810133, LOC104803218, LOC104809757, LOC104821778, LOC104827392, LOC104816183, LOC104816234, LOC104821338, LOC104823976, LOC104826305,
LOC104825661, LOC104812082, LOC104814724, LOC104812776, LOC104802729, LOC104812291, LOC104824991, LOC104799554, LOC104820517, LOC104806554, LOC104798496, LOC104798975, LOC104805695, LOC104807927, LOC104812102, LOC104816437, LOC104817766, LOC104810940, LOC104817364, LOC104800267, LOC104808240, LOC104818010, LOC104825964, LOC104824479, LOC104809280,
LOC104822909, LOC104818299, LOC104803055, LOC104815981, LOC104820909, LOC104801048, LOC104820612, LOC104823344, LOC104821064, LOC104813461, LOC104807355, LOC104798897, LOC104808892, LOC104815333, LOC104815475, LOC104817999, LOC104809385, LOC104814980, LOC104825850, LOC104801879, LOC104808374, LOC104809888, LOC104818833, LOC104813970, LOC104810373,
LOC104799166, LOC104816394, LOC104823140, LOC104816390, LOC104814044, LOC104810911, LOC104826437, LOC104819548, LOC104817038, LOC104822575, LOC104822967, LOC104805289, LOC104805128, LOC104816368, LOC104811085, LOC104804142, LOC104818985, LOC104804017, LOC104809399, LOC104826074, LOC104812841, LOC104812940, LOC104825796, LOC104818633, LOC104801652,
LOC104812557, LOC104819370, LOC104819994, LOC104798471, LOC104825562, LOC104820136, LOC104798690, LOC104813894, LOC104822082, LOC104801503, LOC104815768, LOC104808139, LOC104826991, LOC104824609, LOC104825802, LOC104802789, LOC104813451, LOC104822439, LOC104802496, LOC104804463, LOC104806934, LOC104819991, LOC104819428, LOC104821217, LOC104820159,
LOC104808604, LOC104822236, LOC104812440, LOC104818732, LOC104810850, LOC104821919, LOC104816643, LOC104819718, LOC104798436, LOC104825199, LOC104811410, LOC104813971, LOC104818987, LOC104805582, LOC104812999, LOC104823735, LOC104812131, LOC104815617, LOC104817179, LOC104810520, LOC104813349, LOC104818124, LOC104818971, LOC104806578, LOC104811466,
LOC104800564, LOC104806208, LOC104799109, LOC104799461, LOC104826425, LOC104803144, LOC104819606, LOC104805129, LOC104826506, LOC104804749, LOC104814376, LOC104804692, LOC104815812, LOC104802182, LOC104821387, LOC104810803, LOC104808932, LOC104807555, LOC104810619, LOC104823866, LOC104819577, LOC104805909, LOC104823043, LOC104816391, LOC104813793,
LOC104826512, LOC104806712, LOC104817207, LOC104816658, LOC104815571, LOC104809448, LOC104803937, LOC104804032, LOC104803485, LOC104809776, LOC104803275, LOC104818549, LOC104803640, LOC104824462, LOC104823994, LOC104816419, LOC104825758, LOC104805802, LOC104818652, LOC104814276, LOC104825686, LOC104821991, LOC104827554, LOC104824791, LOC104825123,
LOC104820407, LOC104818291, LOC104813700, LOC104826239, LOC104812333, LOC104804008, LOC104810739, LOC104818582, LOC104802817, LOC104820489, LOC104811092, LOC104807836, LOC104815068, LOC104814834, LOC104815968, LOC104804606, LOC104814375, LOC104822485, LOC104821867, LOC104809662, LOC104815298, LOC104799042, LOC104812508, LOC104798503, LOC104799479,
LOC104824219, LOC104815088, LOC104815010, LOC104798710, LOC104809563, LOC104810348, LOC104814192, LOC104827200, LOC104807640, LOC104816870, LOC104827348, LOC104827126, LOC104814273, LOC104813241, LOC104800313, LOC104827328, LOC104819713, LOC104824995, LOC104820835, LOC104800824, LOC104817285, LOC104802058, LOC104804016, LOC104801701, LOC104816872,
LOC104820499, LOC104820590, LOC104816329, LOC104827156, LOC104804303, LOC104821500, LOC104821261, LOC104818743, LOC104815087, LOC104810981, LOC104811415, LOC104808681, LOC104804605, LOC104801842, LOC104812227, LOC104815252, LOC104803853, LOC104815692, LOC104826051, LOC104825175, LOC104816700, LOC104821368, LOC104812349, LOC104816820, LOC104798767,
LOC104818138, LOC104826242, LOC104807935, LOC104820131, LOC104800578, LOC104821244, LOC104823215, LOC104821517, LOC104809054, LOC104798946, LOC104822755, LOC104814974, LOC104806464, LOC104818829, LOC104803783, LOC104822997, LOC104826373, LOC104798403, LOC104803554, LOC104807077, LOC104811725, LOC104806124, LOC104815564, LOC104822963, LOC104824360,
LOC104803370, LOC104826315, LOC104800680, LOC104819222, LOC104806180, LOC104804520, LOC104817066, LOC104812756, LOC104812197, LOC104802059, LOC104810212

Targets with a motif in a conserved element (2051):
LOC104798325, LOC104798342, LOC104798346, LOC104798348, LOC104798361, LOC104798365, LOC104798394, LOC104798399, LOC104798432, LOC104798444, LOC104798453, LOC104798460, LOC104798468, LOC104798469, LOC104798530, LOC104798544, LOC104798565, LOC104798588, LOC104798615, LOC104798633, LOC104798716, LOC104798741, LOC104798781, LOC104798797, LOC104798818,
LOC104798833, LOC104798855, LOC104798857, LOC104798900, LOC104798919, LOC104798928, LOC104798936, LOC104798965, LOC104798970, LOC104798994, LOC104799075, LOC104799105, LOC104799121, LOC104799137, LOC104799138, LOC104799144, LOC104799145, LOC104799149, LOC104799183, LOC104799202, LOC104799203, LOC104799205, LOC104799228, LOC104799252, LOC104799253,
LOC104799277, LOC104799279, LOC104799296, LOC104799310, LOC104799311, LOC104799314, LOC104799327, LOC104799332, LOC104799362, LOC104799363, LOC104799397, LOC104799427, LOC104799431, LOC104799446, LOC104799469, LOC104799472, LOC104799475, LOC104799476, LOC104799481, LOC104799486, LOC104799490, LOC104799497, LOC104799506, LOC104799509, LOC104799514,
LOC104799540, LOC104799558, LOC104799561, LOC104799590, LOC104799601, LOC104799657, LOC104799675, LOC104799735, LOC104799737, LOC104799739, LOC104799748, LOC104799752, LOC104799756, LOC104799758, LOC104799764, LOC104799769, LOC104799774, LOC104799775, LOC104799813, LOC104799831, LOC104799835, LOC104799885, LOC104799901, LOC104799905, LOC104799910,
LOC104799931, LOC104799938, LOC104799940, LOC104799945, LOC104799960, LOC104799970, LOC104800028, LOC104800048, LOC104800072, LOC104800085, LOC104800107, LOC104800112, LOC104800117, LOC104800120, LOC104800143, LOC104800151, LOC104800162, LOC104800165, LOC104800185, LOC104800199, LOC104800208, LOC104800247, LOC104800274, LOC104800280, LOC104800287,
LOC104800300, LOC104800303, LOC104800323, LOC104800326, LOC104800352, LOC104800366, LOC104800378, LOC104800383, LOC104800398, LOC104800411, LOC104800446, LOC104800456, LOC104800471, LOC104800473, LOC104800483, LOC104800485, LOC104800499, LOC104800510, LOC104800512, LOC104800527, LOC104800560, LOC104800576, LOC104800586, LOC104800604, LOC104800628,
LOC104800642, LOC104800657, LOC104800712, LOC104800757, LOC104800775, LOC104800783, LOC104800788, LOC104800809, LOC104800816, LOC104800817, LOC104800818, LOC104800820, LOC104800821, LOC104800832, LOC104800850, LOC104800908, LOC104800915, LOC104800918, LOC104800926, LOC104800943, LOC104800951, LOC104800952, LOC104800955, LOC104800966, LOC104800972,
LOC104800973, LOC104800977, LOC104800979, LOC104801008, LOC104801038, LOC104801050, LOC104801053, LOC104801070, LOC104801096, LOC104801111, LOC104801158, LOC104801160, LOC104801180, LOC104801207, LOC104801222, LOC104801223, LOC104801224, LOC104801225, LOC104801255, LOC104801263, LOC104801287, LOC104801311, LOC104801319, LOC104801320, LOC104801331,
LOC104801345, LOC104801350, LOC104801363, LOC104801374, LOC104801380, LOC104801409, LOC104801414, LOC104801449, LOC104801450, LOC104801454, LOC104801458, LOC104801477, LOC104801480, LOC104801546, LOC104801547, LOC104801554, LOC104801563, LOC104801576, LOC104801584, LOC104801595, LOC104801599, LOC104801601, LOC104801690, LOC104801704, LOC104801712,
LOC104801747, LOC104801771, LOC104801810, LOC104801837, LOC104801875, LOC104801890, LOC104801912, LOC104801916, LOC104801935, LOC104801939, LOC104801977, LOC104801995, LOC104802000, LOC104802010, LOC104802015, LOC104802018, LOC104802026, LOC104802046, LOC104802062, LOC104802065, LOC104802076, LOC104802084, LOC104802089, LOC104802090, LOC104802119,
LOC104802146, LOC104802187, LOC104802212, LOC104802220, LOC104802226, LOC104802229, LOC104802239, LOC104802240, LOC104802246, LOC104802253, LOC104802255, LOC104802256, LOC104802268, LOC104802269, LOC104802271, LOC104802272, LOC104802281, LOC104802285, LOC104802288, LOC104802307, LOC104802308, LOC104802324, LOC104802344, LOC104802407, LOC104802422,
LOC104802424, LOC104802425, LOC104802437, LOC104802446, LOC104802462, LOC104802475, LOC104802490, LOC104802500, LOC104802503, LOC104802513, LOC104802530, LOC104802532, LOC104802553, LOC104802573, LOC104802576, LOC104802595, LOC104802607, LOC104802631, LOC104802638, LOC104802654, LOC104802669, LOC104802678, LOC104802685, LOC104802686, LOC104802689,
LOC104802691, LOC104802699, LOC104802722, LOC104802727, LOC104802737, LOC104802773, LOC104802776, LOC104802780, LOC104802781, LOC104802785, LOC104802809, LOC104802818, LOC104802826, LOC104802835, LOC104802843, LOC104802853, LOC104802874, LOC104802884, LOC104802916, LOC104802936, LOC104802938, LOC104802942, LOC104802943, LOC104802956, LOC104802964,
LOC104802971, LOC104802976, LOC104802984, LOC104803012, LOC104803039, LOC104803048, LOC104803099, LOC104803100, LOC104803108, LOC104803109, LOC104803110, LOC104803126, LOC104803152, LOC104803161, LOC104803207, LOC104803215, LOC104803222, LOC104803229, LOC104803235, LOC104803238, LOC104803270, LOC104803280, LOC104803309, LOC104803320, LOC104803325,
LOC104803391, LOC104803436, LOC104803484, LOC104803497, LOC104803498, LOC104803504, LOC104803511, LOC104803512, LOC104803518, LOC104803522, LOC104803553, LOC104803583, LOC104803601, LOC104803626, LOC104803635, LOC104803637, LOC104803645, LOC104803649, LOC104803659, LOC104803678, LOC104803689, LOC104803690, LOC104803695, LOC104803699, LOC104803706,
LOC104803713, LOC104803720, LOC104803747, LOC104803752, LOC104803756, LOC104803766, LOC104803773, LOC104803787, LOC104803791, LOC104803805, LOC104803820, LOC104803824, LOC104803825, LOC104803829, LOC104803832, LOC104803843, LOC104803876, LOC104803897, LOC104803904, LOC104803939, LOC104803947, LOC104803948, LOC104803962, LOC104803971, LOC104803996,
LOC104803997, LOC104804003, LOC104804009, LOC104804010, LOC104804028, LOC104804033, LOC104804037, LOC104804046, LOC104804048, LOC104804051, LOC104804063, LOC104804091, LOC104804095, LOC104804120, LOC104804148, LOC104804155, LOC104804156, LOC104804167, LOC104804177, LOC104804182, LOC104804186, LOC104804187, LOC104804188, LOC104804202, LOC104804210,
LOC104804227, LOC104804251, LOC104804258, LOC104804264, LOC104804283, LOC104804287, LOC104804300, LOC104804306, LOC104804319, LOC104804321, LOC104804325, LOC104804327, LOC104804330, LOC104804347, LOC104804384, LOC104804385, LOC104804406, LOC104804416, LOC104804417, LOC104804425, LOC104804432, LOC104804438, LOC104804440, LOC104804457, LOC104804459,
LOC104804462, LOC104804483, LOC104804485, LOC104804526, LOC104804549, LOC104804554, LOC104804566, LOC104804583, LOC104804595, LOC104804597, LOC104804599, LOC104804600, LOC104804601, LOC104804610, LOC104804615, LOC104804619, LOC104804621, LOC104804624, LOC104804635, LOC104804636, LOC104804650, LOC104804662, LOC104804671, LOC104804691, LOC104804716,
LOC104804747, LOC104804753, LOC104804781, LOC104804799, LOC104804821, LOC104804836, LOC104804871, LOC104804872, LOC104804904, LOC104804908, LOC104805079, LOC104805085, LOC104805095, LOC104805099, LOC104805100, LOC104805102, LOC104805103, LOC104805114, LOC104805127, LOC104805137, LOC104805166, LOC104805203, LOC104805210, LOC104805218, LOC104805238,
LOC104805239, LOC104805243, LOC104805244, LOC104805254, LOC104805260, LOC104805283, LOC104805287, LOC104805311, LOC104805343, LOC104805345, LOC104805391, LOC104805393, LOC104805396, LOC104805402, LOC104805407, LOC104805412, LOC104805413, LOC104805417, LOC104805425, LOC104805430, LOC104805458, LOC104805459, LOC104805461, LOC104805492, LOC104805530,
LOC104805553, LOC104805573, LOC104805577, LOC104805587, LOC104805591, LOC104805601, LOC104805638, LOC104805639, LOC104805652, LOC104805666, LOC104805713, LOC104805715, LOC104805716, LOC104805771, LOC104805781, LOC104805788, LOC104805819, LOC104805860, LOC104805862, LOC104805874, LOC104805888, LOC104805891, LOC104805914, LOC104805951, LOC104805952,
LOC104805956, LOC104805959, LOC104805969, LOC104805974, LOC104805986, LOC104806006, LOC104806008, LOC104806065, LOC104806069, LOC104806111, LOC104806125, LOC104806134, LOC104806161, LOC104806175, LOC104806203, LOC104806204, LOC104806231, LOC104806236, LOC104806240, LOC104806253, LOC104806258, LOC104806274, LOC104806279, LOC104806294, LOC104806299,
LOC104806309, LOC104806313, LOC104806320, LOC104806331, LOC104806359, LOC104806369, LOC104806377, LOC104806415, LOC104806427, LOC104806433, LOC104806436, LOC104806437, LOC104806444, LOC104806449, LOC104806453, LOC104806473, LOC104806481, LOC104806482, LOC104806507, LOC104806523, LOC104806537, LOC104806562, LOC104806651, LOC104806675, LOC104806683

Regulon: LOC104802005 targets
Product: MADS-box protein SOC1-like
